# Glycine, serine and threonine metabolism - Zea mays (maize)
KEGG pathway zma00260
Organism: Zea mays (maize) (Eukaryotes > Plants > Monocots > Grass family)
Projected from a reference pathway through KEGG orthologs, so not all of it need apply to this organism.
Class: Metabolism > Amino acid metabolism

Serine is derived from 3-phospho-D-glycerate, an intermediate of glycolysis, and glycine is derived from serine. Threonine is an essential amino acid, which animals cannot synthesize. In bacteria and plants, threonine is derived from aspartate.

Threonine biosynthesis, aspartate => homoserine => threonine (module M00018, complete in this genome):
(1) L-Aspartate => 4-Phospho-L-aspartate. ATP + L-Aspartate <=> ADP + 4-Phospho-L-aspartate (R00480, EC 2.7.2.4). Catalysed by aspartate kinase: 100136881, 100279553, 103628892, 103644325; bifunctional aspartokinase / homoserine dehydrogenase 1: 100280067, AKHSDH1 (542249), 542708.
(2) 4-Phospho-L-aspartate => L-Aspartate 4-semialdehyde. L-Aspartate 4-semialdehyde + Orthophosphate + NADP+ <=> 4-Phospho-L-aspartate + NADPH + H+ (R02291, EC 1.2.1.11). Catalysed by aspartate-semialdehyde dehydrogenase: 100191334.
(3) L-Aspartate 4-semialdehyde <=> L-Homoserine. L-Homoserine + NAD+ <=> L-Aspartate 4-semialdehyde + NADH + H+ (R01773, EC 1.1.1.3). Catalysed by bifunctional aspartokinase / homoserine dehydrogenase 1: 100280067, AKHSDH1, 542708. Alternatively: L-Homoserine + NADP+ <=> L-Aspartate 4-semialdehyde + NADPH + H+ (R01775, EC 1.1.1.3). Catalysed by bifunctional aspartokinase / homoserine dehydrogenase 1: 100280067, AKHSDH1, 542708.
(4) L-Homoserine => O-Phospho-L-homoserine. ATP + L-Homoserine <=> ADP + O-Phospho-L-homoserine (R01771, EC 2.7.1.39). Catalysed by homoserine kinase: 100216919.
(5) O-Phospho-L-homoserine => L-Threonine. O-Phospho-L-homoserine + H2O <=> L-Threonine + Orthophosphate (R01466, EC 4.2.3.1). Catalysed by threonine synthase: 100283397, 103630689, 103644763, 103646801.

Serine biosynthesis, glycerate-3P => serine (module M00020, complete in this genome):
(1) 3-Phospho-D-glycerate <=> 3-Phosphonooxypyruvate. 3-Phospho-D-glycerate + NAD+ <=> 3-Phosphonooxypyruvate + NADH + H+ (R01513, EC 1.1.1.95). Catalysed by D-3-phosphoglycerate dehydrogenase / 2-oxoglutarate reductase: 100280688, 100280735, 100281928, 103645840.
(2) 3-Phosphonooxypyruvate <=> O-Phospho-L-serine. O-Phospho-L-serine + 2-Oxoglutarate <=> 3-Phosphonooxypyruvate + L-Glutamate (R04173, EC 2.6.1.52). Catalysed by phosphoserine aminotransferase: 100284817.
(3) O-Phospho-L-serine => L-Serine. O-Phospho-L-serine + H2O <=> L-Serine + Orthophosphate (R00582, EC 3.1.3.3). Catalysed by phosphoserine phosphatase: 100285190.

Betaine biosynthesis, choline => betaine (module M00555, complete in this genome):
(1) Choline => Betaine aldehyde. Choline + Oxygen + 2 Reduced ferredoxin + 2 H+ <=> Betaine aldehyde + 2 H2O + 2 Oxidized ferredoxin (R07409, EC 1.14.15.7). Catalysed by choline monooxygenase: 778432.
(2) Betaine aldehyde => Betaine. Betaine aldehyde + NAD+ + H2O <=> Betaine + NADH + 2 H+ (R02565, EC 1.2.1.8). Catalysed by betaine-aldehyde dehydrogenase: AMADH1A (100302679), 541949, 606443; aldehyde dehydrogenase family 7 member A1: 100282748. Alternatively: Betaine aldehyde + NADP+ + H2O <=> Betaine + NADPH + 2 H+ (R02566, EC 1.2.1.8). Catalysed by betaine-aldehyde dehydrogenase: AMADH1A, 541949, 606443; aldehyde dehydrogenase family 7 member A1: 100282748.

Glycine cleavage system (module M00621, complete in this genome):
(1) Glycine + Lipoylprotein <=> [Protein]-S8-aminomethyldihydrolipoyllysine + CO2 (R03425, EC 1.4.4.2). Catalysed by glycine cleavage system P protein (glycine dehydrogenase): 541946.
(2) [Protein]-S8-aminomethyldihydrolipoyllysine + Tetrahydrofolate <=> Dihydrolipoylprotein + 5,10-Methylenetetrahydrofolate + Ammonia (R04125, EC 2.1.2.10). Catalysed by glycine cleavage system T protein (aminomethyltransferase): 100279332.
(3) Dihydrolipoylprotein => Lipoylprotein. Dihydrolipoylprotein + NAD+ <=> Lipoylprotein + NADH + H+ (R03815, EC 1.8.1.4). Catalysed by dihydrolipoyl dehydrogenase: 100381818, 100383599, 100501719, 103650140.
(4) From the substrate of step 2: Glycine + Tetrahydrofolate => Ammonia + 5,10-Methylenetetrahydrofolate. Glycine + Tetrahydrofolate + NAD+ <=> 5,10-Methylenetetrahydrofolate + Ammonia + CO2 + NADH + H+ (R01221, EC 1.4.1.27). Catalysed by glycine cleavage system P protein (glycine dehydrogenase): 541946; dihydrolipoyl dehydrogenase: 100381818, 100383599, 100501719, 103650140; glycine cleavage system T protein (aminomethyltransferase): 100279332; glycine cleavage system H protein: 100273340, 100286311, 103638939, 109943263, 541947.

Betaine degradation, bacteria, betaine => pyruvate (module M00975, partly present):
(1) Betaine => N,N-Dimethylglycine. Reaction R13016. No gene is listed for this step.
(2) N,N-Dimethylglycine => Sarcosine. Reaction R01564 or R01565 or R13028. No gene is listed for this step.
(3) Sarcosine => Glycine. Sarcosine + H2O + Oxygen <=> Glycine + Formaldehyde + Hydrogen peroxide (R00610, EC 1.5.3.1). Catalysed by sarcosine oxidase / L-pipecolate oxidase: 100273204, 100283154, 100283462, 103635090.
(4) Glycine <=> L-Serine. 5,10-Methylenetetrahydrofolate + Glycine + H2O <=> Tetrahydrofolate + L-Serine (R00945, EC 2.1.2.1). Catalysed by glycine hydroxymethyltransferase: 100191532, 100192461, 100286146, 100381786, 118476174.
(5) L-Serine => Pyruvate. L-Serine <=> Pyruvate + Ammonia (R00220, EC 4.3.1.19). Catalysed by threonine dehydratase: 103625947, 103643901.

Further reactions:
- L-Threonine <=> Glycine. L-Threonine <=> Glycine + Acetaldehyde (R00751, EC 4.1.2.48). Catalysed by threonine aldolase: 100272842, 100274124, 100282861, 103635193, 103637185, 103648987, 109941173.
- Aminoacetone => Methylglyoxal. Aminoacetone + H2O + Oxygen <=> Methylglyoxal + Ammonia + Hydrogen peroxide (R02529, EC 1.4.3.21). Catalysed by primary-amine oxidase: 100279491, 100383438, 103641531.
- Glycine <=> Glyoxylate. Glycine + 2-Oxoglutarate <=> Glyoxylate + L-Glutamate (R00372, EC 2.6.1.4, 2.6.1.44). Catalysed by alanine-glyoxylate transaminase / (R)-3-amino-2-methylpropionate-pyruvate transaminase: 100274974, 100279249, 100384690, 103631778; alanine-glyoxylate transaminase / serine-glyoxylate transaminase / serine-pyruvate transaminase: 100281949, 103641813, 103645124, 103645133; glutamate--glyoxylate aminotransferase: 100284842, 100501386.
- Glycine <=> L-Allothreonine. L-Allothreonine <=> Glycine + Acetaldehyde (R06171, EC 4.1.2.48). Catalysed by threonine aldolase: 100272842, 100274124, 100282861, 103635193, 103637185, 103648987, 109941173.
- L-Threonine => 2-Oxobutanoate. L-Threonine <=> 2-Oxobutanoate + Ammonia (R00996, EC 4.3.1.19). Catalysed by threonine dehydratase: 103625947, 103643901.
- L-Serine <=> Hydroxypyruvate. L-Serine + Pyruvate <=> Hydroxypyruvate + L-Alanine (R00585, EC 2.6.1.51). Catalysed by alanine-glyoxylate transaminase / serine-glyoxylate transaminase / serine-pyruvate transaminase: 100281949, 103641813, 103645124, 103645133.
- L-Serine <=> Glycine. L-Serine + Glyoxylate <=> Hydroxypyruvate + Glycine (R00588, EC 2.6.1.45). Catalysed by alanine-glyoxylate transaminase / serine-glyoxylate transaminase / serine-pyruvate transaminase: 100281949, 103641813, 103645124, 103645133.
- L-Serine <=> D-Serine (R00589, EC 5.1.1.18). Catalysed by serine racemase: 100216615.
- L-Serine => L-Tryptophan. L-Serine + Indoleglycerol phosphate <=> L-Tryptophan + D-Glyceraldehyde 3-phosphate + H2O (R02722, EC 4.2.1.20). Catalysed by tryptophan synthase alpha chain: 100170238, 103644181, 541855; tryptophan synthase beta chain: 732803, 732842; tryptophan synthase beta chain: 109623449.
- D-Glycerate <=> Hydroxypyruvate. D-Glycerate + NAD+ <=> Hydroxypyruvate + NADH + H+ (R01388, EC 1.1.1.29, 1.1.1.81). Catalysed by glycerate dehydrogenase: 100193709; glyoxylate/hydroxypyruvate reductase: 100191765, 100280398, 100280775, 103641421, 103646852.
- D-Glycerate <=> Hydroxypyruvate. D-Glycerate + NADP+ <=> Hydroxypyruvate + NADPH + H+ (R01392, EC 1.1.1.79, 1.1.1.81). Catalysed by glyoxylate/hydroxypyruvate reductase: 100191765, 100280398, 100280775, 103641421, 103646852.
- D-Glycerate => 3-Phospho-D-glycerate. ATP + D-Glycerate <=> ADP + 3-Phospho-D-glycerate (R01514, EC 2.7.1.31). Catalysed by D-glycerate 3-kinase: 100274052, 103651345.
- 2-Phospho-D-glycerate <=> 3-Phospho-D-glycerate (R01518, EC 5.4.2.11, 5.4.2.12). Catalysed by 2,3-bisphosphoglycerate-dependent phosphoglycerate mutase: 100191671, 103644703; 2,3-bisphosphoglycerate-independent phosphoglycerate mutase: 100381658, 103634611, 103651775, 542578; 2,3-bisphosphoglycerate-dependent phosphoglycerate mutase: 100284555.

Compounds on the reference map, across all species:
CO2; Ammonia; Pyruvate; Glycine; Glyoxylate; L-Aspartate; L-Serine; L-Tryptophan; L-Cysteine; Tetrahydrofolate; 2-Oxobutanoate; Choline; 5,10-Methylenetetrahydrofolate; Hydroxypyruvate; L-Threonine; 3-Phospho-D-glycerate; Sarcosine; D-Glycerate; L-Homoserine; Creatine; 5-Aminolevulinate; L-Aspartate 4-semialdehyde; Methylglyoxal; Betaine aldehyde; Guanidinoacetate; 2-Phospho-D-glycerate; Betaine; D-Serine; 1,3-Diaminopropane; O-Phospho-L-serine; N,N-Dimethylglycine; O-Phospho-L-homoserine; [Protein]-S8-aminomethyldihydrolipoyllysine; Aminoacetone; Lipoylprotein; L-Cystathionine; Phosphatidylserine; Dihydrolipoylprotein; 4-Phospho-L-aspartate; (R)-1-Aminopropan-2-ol; 3-Phosphonooxypyruvate; L-2,4-Diaminobutanoate; L-2-Amino-3-oxobutanoic acid; L-Allothreonine; Ectoine; N(gamma)-Acetyldiaminobutyrate; 5-Hydroxyectoine; N(alpha)-Acetyl-L-2,4-diaminobutyrate

Modules complete in this genome:
- Serine biosynthesis, glycerate-3P => serine (M00020)
- Threonine biosynthesis, aspartate => homoserine => threonine (M00018)
- Betaine biosynthesis, choline => betaine (M00555)
- Glycine cleavage system (M00621)

Related pathways:
- Glycolysis / Gluconeogenesis; Citrate cycle (TCA cycle); Purine metabolism; Alanine, aspartate and glutamate metabolism; Cysteine and methionine metabolism; Valine, leucine and isoleucine biosynthesis; Lysine biosynthesis; Arginine and proline metabolism; Cyanoamino acid metabolism; D-Amino acid metabolism; Glycerophospholipid metabolism; Sphingolipid metabolism; Pyruvate metabolism; Glyoxylate and dicarboxylate metabolism; Propanoate metabolism; Porphyrin metabolism; Sulfur metabolism

References:
- Nishizuka Y et al. [Cellular Functions and Metabolic Maps] (In Japanese) Tokyo Kagaku Dojin (1997)
- Kuhlmann AU and Bremer E. Osmotically regulated synthesis of the compatible solute ectoine in Bacillus pasteurii and related Bacillus spp. Appl Environ Microbiol 68:772-83 (2002) doi:10.1128/AEM.68.2.772-783.2002
- Canovas D et al. Role of Ngamma-acetyldiaminobutyrate as an enzyme stabilizer and an intermediate in the biosynthesis of hydroxyectoine. Appl Environ Microbiol 65:3774-9 (1999) doi:10.1128/AEM.65.9.3774-3779.1999
- Bursy J et al. Osmotically induced synthesis of the compatible solute hydroxyectoine is mediated by an evolutionarily conserved ectoine hydroxylase. J Biol Chem 282:31147-55 (2007) doi:10.1074/jbc.M704023200
- Garcia-Estepa R et al. The ectD gene, which is involved in the synthesis of the compatible solute hydroxyectoine, is essential for thermoprotection of the halophilic bacterium Chromohalobacter salexigens. J Bacteriol 188:3774-84 (2006) doi:10.1128/JB.00136-06
- Arevalo-Rodriguez M et al. FKBP12 controls aspartate pathway flux in Saccharomyces cerevisiae to prevent toxic intermediate accumulation. Eukaryot Cell 3:1287-96 (2004) doi:10.1128/EC.3.5.1287-1296.2004
- Rees WD and Hay SM. The biosynthesis of threonine by mammalian cells: expression of a complete bacterial biosynthetic pathway in an animal cell. Biochem J 309 ( Pt 3):999-1007 (1995) PMID:7639721
- Jacques SL et al. Characterization of yeast homoserine dehydrogenase, an antifungal target: the invariant histidine 309 is important for enzyme integrity. Biochim Biophys Acta 1544:28-41 (2001) doi:10.1016/S0167-4838(00)00203-X
- Chen X et al. Production of the neuromodulator H2S by cystathionine beta-synthase via the condensation of cysteine and homocysteine. J Biol Chem 279:52082-6 (2004) doi:10.1074/jbc.C400481200
